# Asxl1
Organism: Rattus norvegicus (translated from human by orthology)
Evidence: text mining, prediction, high-throughput screens or automatic expansion of pathway diagrams; not curated as such by hand
Identifier: A0A8I6GKY0

Text-mined or predicted regulation:
1. Kmt2a induces transcription of Asxl1 [ExTRI; PMID 21047783]
2. Prdm14 regulates transcription of Asxl1 [PAZAR, DoRothEA confidence D; PMID 20953172]
3. Tfap2a induces transcription of Asxl1 [ExTRI; PMID 21047783]
4. Zfp263 induces transcription of Asxl1 [ExTRI; PMID 22542624]
5. Transcription factors without a cited paper, each regulates transcription of Asxl1: A0A0G2K7Q3, A6IYS9, A6K2T4, E2f5, Foxm1, Hbp1, Pax8, Rara, Relb, Tead2, Zfp644 [ReMap, DoRothEA confidence D]; A0A8I5ZMQ8, E2f4, Fos, Foxa1, Foxp1, Hnf4a, Runx1, Spi1 [PAZAR, DoRothEA confidence D]; A6HJD2, A6JMJ5, Batf, Jun, Nr3c1, Six5, Tcf12 [ENCODE-proximal]; A6JL80 [HOCOMOCO, ReMap, DoRothEA confidence C]; A6KIC0, Tgif2 [ARACNe-GTEx, ReMap, DoRothEA confidence C]; Ets1 [ENCODE-proximal, PAZAR, DoRothEA confidence D]; Nr2c2 [ARACNe-GTEx, JASPAR, ReMap, DoRothEA confidence B]